F511_01221 targets
Dorcoceras hygrometricum, PlantRegMap

Method: promoter motif matches that lie in conserved elements or pass the FunTFBS conservation filter

Targets with a functional binding site (FunTFBS) (390):
F511_05975, F511_34498, F511_20011, F511_24818, F511_40269, F511_27180, F511_34784, F511_34645, F511_11070, F511_42223, F511_27947, F511_23033, F511_10305, F511_36650, F511_01355, F511_20882, F511_14314, F511_07077, F511_25758, F511_35633, F511_29963, F511_23718, F511_23031, F511_02431, F511_42414,
F511_25836, F511_11366, F511_26712, F511_12089, F511_13571, F511_15845, F511_42342, F511_23143, F511_24129, F511_08209, F511_29170, F511_27026, F511_20041, F511_15201, F511_38496, F511_11999, F511_31906, F511_42081, F511_30726, F511_12931, F511_18482, F511_05053, F511_21524, F511_00278, F511_29191,
F511_22521, F511_31392, F511_38432, F511_04286, F511_05232, F511_27914, F511_21840, F511_42445, F511_24108, F511_39348, F511_22923, F511_02759, F511_06101, F511_36495, F511_25205, F511_01039, F511_04206, F511_24524, F511_37977, F511_24121, F511_40682, F511_29227, F511_08519, F511_11631, F511_17194,
F511_42677, F511_06258, F511_27132, F511_39198, F511_25851, F511_17795, F511_35531, F511_41361, F511_11856, F511_39181, F511_41091, F511_05913, F511_06953, F511_04333, F511_32682, F511_12056, F511_01755, F511_29523, F511_17135, F511_32067, F511_26430, F511_06234, F511_29472, F511_02814, F511_29001,
F511_20220, F511_20793, F511_35444, F511_34612, F511_33660, F511_33461, F511_35725, F511_02911, F511_37383, F511_41531, F511_09181, F511_07638, F511_01655, F511_05537, F511_05036, F511_27942, F511_26987, F511_24202, F511_18051, F511_31814, F511_33547, F511_12253, F511_19428, F511_01904, F511_40893,
F511_11174, F511_26579, F511_20831, F511_23292, F511_41774, F511_15300, F511_03023, F511_37064, F511_33622, F511_37785, F511_25378, F511_15042, F511_10994, F511_26768, F511_31509, F511_34780, F511_02151, F511_11945, F511_31621, F511_14365, F511_21973, F511_33617, F511_06525, F511_02570, F511_01625,
F511_08771, F511_16272, F511_19661, F511_08523, F511_14211, F511_11473, F511_39914, F511_10013, F511_10593, F511_12501, F511_17501, F511_17048, F511_12182, F511_27750, F511_42176, F511_30732, F511_00003, F511_08370, F511_14584, F511_40000, F511_15361, F511_01422, F511_13460, F511_36878, F511_04703,
F511_00830, F511_30930, F511_34692, F511_26597, F511_19370, F511_12402, F511_22853, F511_13547, F511_28956, F511_07519, F511_08654, F511_31945, F511_15347, F511_32156, F511_29716, F511_20209, F511_23572, F511_04402, F511_00781, F511_01143, F511_30929, F511_21655, F511_11877, F511_14992, F511_05966,
F511_06214, F511_41823, F511_31460, F511_11337, F511_27348, F511_34749, F511_16291, F511_05178, F511_25034, F511_06295, F511_07348, F511_34583, F511_20509, F511_02513, F511_38268, F511_28889, F511_03807, F511_42092, F511_16543, F511_17423, F511_13004, F511_06558, F511_09934, F511_41512, F511_40465,
F511_27391, F511_36980, F511_24476, F511_25248, F511_03891, F511_21068, F511_05488, F511_02042, F511_08147, F511_18361, F511_24935, F511_16687, F511_10496, F511_23899, F511_32975, F511_15518, F511_16083, F511_23636, F511_12534, F511_01549, F511_41667, F511_06434, F511_10678, F511_18437, F511_14672,
F511_23095, F511_01470, F511_08202, F511_05234, F511_28346, F511_00874, F511_15914, F511_37608, F511_00114, F511_21916, F511_18686, F511_39987, F511_05569, F511_08360, F511_03208, F511_06398, F511_01754, F511_34698, F511_27011, F511_12291, F511_29414, F511_24736, F511_04067, F511_35424, F511_40360,
F511_11413, F511_01232, F511_32056, F511_41874, F511_26424, F511_18205, F511_27630, F511_09949, F511_37158, F511_26525, F511_29606, F511_12851, F511_28584, F511_08113, F511_17277, F511_20968, F511_15073, F511_33364, F511_34020, F511_12591, F511_32768, F511_34327, F511_04664, F511_12503, F511_21005,
F511_24944, F511_19154, F511_32815, F511_01060, F511_02238, F511_10313, F511_13205, F511_15363, F511_32095, F511_21092, F511_38213, F511_27545, F511_13730, F511_31004, F511_19683, F511_03803, F511_05074, F511_06257, F511_26450, F511_33062, F511_05233, F511_38425, F511_23418, F511_10533, F511_28273,
F511_17400, F511_38492, F511_28333, F511_19229, F511_06676, F511_12726, F511_03077, F511_02815, F511_01578, F511_32455, F511_22879, F511_02566, F511_36036, F511_12303, F511_07482, F511_22734, F511_13217, F511_13273, F511_25568, F511_39949, F511_15450, F511_28148, F511_37656, F511_37629, F511_40034,
F511_06066, F511_14183, F511_34444, F511_17579, F511_05694, F511_17621, F511_24063, F511_05967, F511_37351, F511_31620, F511_38331, F511_40586, F511_24016, F511_19084, F511_30809, F511_29856, F511_32679, F511_07740, F511_08398, F511_00960, F511_26773, F511_28697, F511_30443, F511_03310, F511_38210,
F511_26715, F511_33380, F511_17989, F511_10862, F511_02386, F511_30961, F511_36143, F511_12876, F511_22838, F511_01182, F511_16124, F511_38694, F511_37038, F511_01375, F511_07184

Targets with a motif in a conserved element (1188):
F511_14117, F511_35318, F511_34763, F511_00360, F511_38472, F511_23070, F511_30982, F511_01866, F511_24601, F511_29038, F511_04187, F511_28707, F511_38015, F511_13264, F511_34715, F511_36911, F511_11937, F511_13024, F511_14780, F511_34770, F511_22534, F511_35140, F511_13194, F511_05373, F511_38296,
F511_04713, F511_08922, F511_08420, F511_08902, F511_15851, F511_01380, F511_31208, F511_12233, F511_08375, F511_06262, F511_20940, F511_32230, F511_28181, F511_37867, F511_06875, F511_00714, F511_10753, F511_10131, F511_36197, F511_24889, F511_02899, F511_42402, F511_29611, F511_00442, F511_36333,
F511_37417, F511_35151, F511_35686, F511_22571, F511_08418, F511_11806, F511_22347, F511_39963, F511_42167, F511_28091, F511_04208, F511_13621, F511_04838, F511_03689, F511_05383, F511_09381, F511_06233, F511_14715, F511_29429, F511_05920, F511_15448, F511_29660, F511_33801, F511_05046, F511_40063,
F511_16656, F511_03417, F511_07333, F511_04464, F511_01962, F511_30779, F511_28193, F511_06332, F511_21909, F511_03055, F511_34134, F511_42755, F511_31351, F511_42424, F511_15318, F511_11231, F511_03287, F511_05353, F511_35897, F511_09444, F511_07170, F511_29365, F511_02591, F511_21816, F511_01688,
F511_14806, F511_06860, F511_20685, F511_02628, F511_08507, F511_40567, F511_16573, F511_41571, F511_39866, F511_04661, F511_28053, F511_00370, F511_04911, F511_01404, F511_06103, F511_14109, F511_35768, F511_01221, F511_18638, F511_11461, F511_21686, F511_31201, F511_01213, F511_04029, F511_38083,
F511_28348, F511_37294, F511_02650, F511_20182, F511_18962, F511_17979, F511_34854, F511_29064, F511_01785, F511_42606, F511_25813, F511_05128, F511_33767, F511_07363, F511_39552, F511_02783, F511_20766, F511_14437, F511_32392, F511_29510, F511_18182, F511_04828, F511_30451, F511_01125, F511_34495,
F511_26661, F511_18381, F511_38226, F511_37429, F511_04220, F511_34358, F511_42908, F511_02196, F511_06698, F511_41400, F511_29607, F511_24796, F511_01551, F511_13980, F511_09757, F511_10600, F511_07460, F511_19556, F511_04623, F511_20681, F511_19907, F511_36027, F511_29459, F511_03222, F511_04871,
F511_09811, F511_25118, F511_01914, F511_09196, F511_11862, F511_03146, F511_23524, F511_15558, F511_06623, F511_11438, F511_42494, F511_07676, F511_39389, F511_06253, F511_25598, F511_20208, F511_20176, F511_17952, F511_29068, F511_13149, F511_42185, F511_42584, F511_25243, F511_20081, F511_22722,
F511_05623, F511_19247, F511_19056, F511_23541, F511_28713, F511_32316, F511_33812, F511_19338, F511_30908, F511_03244, F511_37034, F511_37537, F511_02739, F511_07071, F511_14790, F511_42297, F511_34699, F511_06899, F511_34245, F511_14373, F511_37636, F511_27225, F511_22397, F511_14918, F511_39119,
F511_10707, F511_33546, F511_26429, F511_32142, F511_19977, F511_16207, F511_17428, F511_11340, F511_29638, F511_23573, F511_34384, F511_38699, F511_02292, F511_28173, F511_30791, F511_17268, F511_19719, F511_06949, F511_29120, F511_20456, F511_41191, F511_18410, F511_23539, F511_14527, F511_00073,
F511_39045, F511_15257, F511_21492, F511_16701, F511_35658, F511_27389, F511_40909, F511_20922, F511_12871, F511_30263, F511_18152, F511_09172, F511_23664, F511_26930, F511_16214, F511_01020, F511_41838, F511_31662, F511_27329, F511_23238, F511_42314, F511_00646, F511_06545, F511_12138, F511_25189,
F511_10208, F511_06399, F511_03622, F511_22164, F511_41730, F511_00384, F511_24506, F511_20022, F511_04571, F511_26179, F511_02772, F511_38992, F511_32106, F511_09944, F511_40503, F511_17627, F511_16248, F511_25154, F511_36104, F511_10529, F511_04912, F511_36342, F511_32530, F511_02647, F511_31723,
F511_40456, F511_16902, F511_41888, F511_40577, F511_30868, F511_05354, F511_13675, F511_22687, F511_25039, F511_22545, F511_30023, F511_22673, F511_04516, F511_12858, F511_26098, F511_03658, F511_14673, F511_24281, F511_05127, F511_16460, F511_00393, F511_18969, F511_29287, F511_24598, F511_35620,
F511_28819, F511_15658, F511_16325, F511_09591, F511_16796, F511_34411, F511_03673, F511_26441, F511_22709, F511_00304, F511_34443, F511_10885, F511_37570, F511_02756, F511_14824, F511_10804, F511_18810, F511_14457, F511_11380, F511_27954, F511_06319, F511_18145, F511_01445, F511_01627, F511_07750,
F511_41360, F511_12327, F511_17109, F511_37349, F511_31754, F511_05445, F511_07465, F511_32683, F511_11692, F511_23618, F511_09919, F511_06045, F511_28962, F511_18114, F511_34677, F511_35935, F511_37144, F511_11052, F511_00617, F511_15985, F511_06336, F511_15552, F511_00673, F511_20130, F511_06785,
F511_31632, F511_12738, F511_07861, F511_34644, F511_17796, F511_35323, F511_11369, F511_03135, F511_12162, F511_05328, F511_13871, F511_07600, F511_07611, F511_23166, F511_01472, F511_37305, F511_11323, F511_18601, F511_06732, F511_13818, F511_36246, F511_06620, F511_38730, F511_33450, F511_09320,
F511_20341, F511_29867, F511_26144, F511_00772, F511_01541, F511_11383, F511_11255, F511_08806, F511_41500, F511_08835, F511_04782, F511_21691, F511_04747, F511_27932, F511_22400, F511_07649, F511_03091, F511_38232, F511_03684, F511_06741, F511_14607, F511_11489, F511_02643, F511_14449, F511_02753,
F511_03715, F511_30896, F511_32063, F511_14238, F511_05656, F511_30608, F511_20103, F511_33184, F511_23167, F511_40822, F511_10427, F511_12778, F511_23421, F511_42145, F511_13496, F511_12814, F511_36896, F511_30389, F511_41026, F511_10606, F511_08075, F511_11341, F511_03567, F511_34344, F511_16604,
F511_06058, F511_01585, F511_31846, F511_37355, F511_11199, F511_37433, F511_09694, F511_04296, F511_20313, F511_27675, F511_30447, F511_27635, F511_12797, F511_27760, F511_11567, F511_05661, F511_12712, F511_10452, F511_25256, F511_04045, F511_12846, F511_10143, F511_11878, F511_26664, F511_04499,
F511_30812, F511_20807, F511_02735, F511_01622, F511_07341, F511_23533, F511_38993, F511_36507, F511_39304, F511_24669, F511_01414, F511_08446, F511_25105, F511_40496, F511_02392, F511_31268, F511_17905, F511_24657, F511_30357, F511_28846, F511_29385, F511_39808, F511_24794, F511_31192, F511_39652,
F511_05149, F511_07338, F511_08470, F511_42747, F511_02202, F511_26286, F511_16926, F511_32185, F511_11277, F511_27273, F511_12216, F511_39344, F511_01349, F511_25935, F511_21559, F511_22926, F511_12418, F511_27127, F511_20621, F511_28163, F511_31805, F511_10446, F511_14313, F511_17823, F511_15991,
F511_14989, F511_31495, F511_04869, F511_17233, F511_27434, F511_22977, F511_40830, F511_39993, F511_40703, F511_41396, F511_24308, F511_01219, F511_22638, F511_20206, F511_21200, F511_36492, F511_29976, F511_13082, F511_38247, F511_37154, F511_09751, F511_11535, F511_06670, F511_21644, F511_22272,
F511_34647, F511_27357, F511_21228, F511_01319, F511_06724, F511_26351, F511_18382, F511_04405, F511_06872, F511_34880, F511_25019, F511_31204, F511_17664, F511_01317, F511_04783, F511_25873, F511_06329, F511_09523, F511_06865, F511_42607, F511_34290, F511_39417, F511_23358, F511_31711, F511_21103,
F511_10317, F511_01115, F511_08537, F511_03532, F511_24852, F511_08094, F511_00316, F511_39351, F511_20837, F511_08018, F511_32876, F511_39211, F511_27257, F511_08552, F511_00244, F511_41330, F511_29370, F511_21600, F511_08039, F511_02394, F511_10640, F511_00711, F511_05500, F511_03255, F511_38662,
F511_02916, F511_00082, F511_16023, F511_14073, F511_39265, F511_22350, F511_14988, F511_38698, F511_15987, F511_05957, F511_18574, F511_10287, F511_06789, F511_40871, F511_40231, F511_39953, F511_00763, F511_31384, F511_16702, F511_26136, F511_08876, F511_28788, F511_05366, F511_39383, F511_09311,
F511_00146, F511_05423, F511_24690, F511_28621, F511_10191, F511_39783, F511_42440, F511_05049, F511_09229, F511_08970, F511_15112, F511_39475, F511_23963, F511_19826, F511_34195, F511_06691, F511_00920, F511_10737, F511_07968, F511_11037, F511_34082, F511_24103, F511_34809, F511_00255, F511_33387,
F511_15305, F511_13663, F511_18792, F511_25519, F511_22743, F511_02356, F511_27875, F511_10799, F511_36049, F511_40715, F511_03692, F511_35696, F511_03419, F511_13077, F511_10086, F511_00718, F511_32973, F511_05819, F511_08201, F511_33240, F511_11621, F511_36023, F511_19290, F511_30969, F511_21713,
F511_34832, F511_22699, F511_07821, F511_12745, F511_00222, F511_02206, F511_39306, F511_19567, F511_20730, F511_10719, F511_12976, F511_08916, F511_32698, F511_10645, F511_07376, F511_02339, F511_13727, F511_21457, F511_00561, F511_31530, F511_08585, F511_22390, F511_23048, F511_28548, F511_07242,
F511_14833, F511_13232, F511_13501, F511_10334, F511_14185, F511_01276, F511_39924, F511_07081, F511_12103, F511_06468, F511_07133, F511_04062, F511_01792, F511_19748, F511_11297, F511_15399, F511_18409, F511_10012, F511_05741, F511_24859, F511_03521, F511_15657, F511_03298, F511_06305, F511_04323,
F511_22392, F511_16436, F511_03697, F511_14459, F511_04575, F511_03079, F511_09461, F511_09943, F511_28642, F511_15891, F511_10054, F511_04398, F511_37501, F511_34841, F511_00245, F511_20609, F511_06529, F511_39937, F511_41678, F511_24095, F511_02870, F511_10351, F511_00137, F511_06097, F511_26868,
F511_29190, F511_13448, F511_27757, F511_39481, F511_33656, F511_09039, F511_01648, F511_01673, F511_22388, F511_28308, F511_13304, F511_19114, F511_14254, F511_31062, F511_27644, F511_09614, F511_19266, F511_08337, F511_03000, F511_35548, F511_01077, F511_24346, F511_03691, F511_39180, F511_41688,
F511_19653, F511_09287, F511_07890, F511_15705, F511_05240, F511_11737, F511_00788, F511_29498, F511_07733, F511_33920, F511_42771, F511_26446, F511_24649, F511_10341, F511_32700, F511_34142, F511_22102, F511_10007, F511_11701, F511_22321, F511_07137, F511_17762, F511_23946, F511_17622, F511_14438,
F511_08867, F511_07566, F511_29613, F511_20789, F511_24000, F511_15697, F511_26908, F511_02330, F511_20999, F511_08271, F511_31320, F511_22343, F511_28742, F511_25583, F511_41366, F511_05407, F511_14819, F511_34710, F511_30070, F511_14849, F511_16260, F511_06255, F511_02085, F511_34175, F511_08792,
F511_24259, F511_21885, F511_30187, F511_21836, F511_09041, F511_03661, F511_04787, F511_29687, F511_34296, F511_09619, F511_29494, F511_36951, F511_26177, F511_02750, F511_17230, F511_00677, F511_09720, F511_25840, F511_08228, F511_00486, F511_08982, F511_02599, F511_03021, F511_14938, F511_14431,
F511_04200, F511_09219, F511_36673, F511_40565, F511_12200, F511_32155, F511_31202, F511_39842, F511_28888, F511_21065, F511_06759, F511_20039, F511_35787, F511_36213, F511_12223, F511_32791, F511_16785, F511_20875, F511_23478, F511_06123, F511_34324, F511_22160, F511_28414, F511_11792, F511_23706,
F511_38844, F511_00885, F511_06824, F511_15302, F511_14279, F511_13959, F511_10210, F511_02677, F511_37942, F511_27717, F511_33909, F511_40253, F511_22744, F511_21675, F511_08534, F511_33347, F511_08108, F511_17652, F511_19438, F511_33992, F511_05215, F511_41588, F511_39196, F511_01539, F511_12210,
F511_23536, F511_17530, F511_10830, F511_14084, F511_23540, F511_35403, F511_16107, F511_06663, F511_30967, F511_21319, F511_06032, F511_26325, F511_02998, F511_09553, F511_13629, F511_04735, F511_37542, F511_01780, F511_37861, F511_34227, F511_01636, F511_40316, F511_06790, F511_19353, F511_41862,
F511_00249, F511_02226, F511_22758, F511_30083, F511_05696, F511_01873, F511_22850, F511_23367, F511_40070, F511_13630, F511_08054, F511_23042, F511_14481, F511_23713, F511_19243, F511_00504, F511_21812, F511_42830, F511_34292, F511_37750, F511_17941, F511_40418, F511_15063, F511_29397, F511_16441,
F511_00355, F511_10831, F511_00130, F511_19662, F511_09322, F511_11242, F511_28432, F511_03121, F511_12954, F511_03339, F511_26601, F511_04960, F511_11008, F511_01136, F511_06338, F511_02622, F511_03259, F511_35600, F511_05744, F511_18769, F511_07775, F511_14130, F511_13527, F511_41086, F511_10512,
F511_01008, F511_35197, F511_03633, F511_06661, F511_31410, F511_25298, F511_16229, F511_22405, F511_23707, F511_15060, F511_02296, F511_17082, F511_05226, F511_32139, F511_18060, F511_11005, F511_32959, F511_00783, F511_05372, F511_38522, F511_37850, F511_31540, F511_05854, F511_26763, F511_41547,
F511_37975, F511_02426, F511_31721, F511_15287, F511_06415, F511_21160, F511_20001, F511_37990, F511_32888, F511_39854, F511_41818, F511_06880, F511_12734, F511_32073, F511_26990, F511_36805, F511_00362, F511_11779, F511_18685, F511_23355, F511_18918, F511_31326, F511_29796, F511_14955, F511_11951,
F511_24327, F511_14047, F511_06019, F511_34076, F511_41982, F511_20084, F511_35876, F511_22972, F511_11114, F511_08804, F511_29751, F511_35875, F511_08208, F511_22175, F511_41173, F511_12987, F511_34648, F511_15382, F511_30487, F511_02064, F511_14586, F511_13488, F511_11030, F511_26558, F511_33113,
F511_25945, F511_18713, F511_02544, F511_29286, F511_41174, F511_34211, F511_13227, F511_03801, F511_05825, F511_20336, F511_22314, F511_40671, F511_14382, F511_05974, F511_33640, F511_38145, F511_35051, F511_24740, F511_37602, F511_13819, F511_21263, F511_38390, F511_28471, F511_24144, F511_22812,
F511_02357, F511_42667, F511_22017, F511_29565, F511_09633, F511_10633, F511_37843, F511_01935, F511_25418, F511_37838, F511_14555, F511_18265, F511_05249, F511_15832, F511_40367, F511_03815, F511_09976, F511_07475, F511_04024, F511_08499, F511_02922, F511_16884, F511_31947, F511_04710, F511_37581,
F511_17817, F511_05973, F511_31382, F511_28419, F511_20177, F511_30874, F511_13339, F511_03069, F511_02999, F511_41713, F511_21106, F511_28171, F511_17418, F511_11694, F511_14990, F511_00390, F511_09233, F511_15959, F511_37112, F511_20184, F511_17101, F511_10049, F511_00769, F511_04306, F511_05199,
F511_22235, F511_20032, F511_40058, F511_28415, F511_40053, F511_33080, F511_14791, F511_12199, F511_18325, F511_16940, F511_12502, F511_03666, F511_05340, F511_41601, F511_37572, F511_02338, F511_16271, F511_00394, F511_13609, F511_02367, F511_22692, F511_26981, F511_20820, F511_36098, F511_12156,
F511_08102, F511_12069, F511_06871, F511_08665, F511_29907, F511_11987, F511_13642, F511_06786, F511_24461, F511_42723, F511_02259, F511_26426, F511_07596, F511_05104, F511_40148, F511_08554, F511_06184, F511_26625, F511_32003, F511_13997, F511_03239, F511_16822, F511_10183, F511_09357, F511_08750,
F511_22723, F511_07136, F511_16910, F511_11970, F511_42159, F511_03347, F511_10964, F511_35871, F511_10674, F511_15474, F511_13666, F511_03092, F511_38867
